Hopanoid biosynthesis in Trichlorobacter lovleyi SZ

Class: Secondary metabolite biosynthesis. Proteins placed by automatic annotation (unreviewed entries).

Other members. Genes: Glov_2233 (B3E4L3)
